# Znf496
Organism: Mus musculus (translated from human by orthology)
Identifier: Q5SXI5
Protein name: Zinc finger protein 496

Regulation collected from pathway and interaction resources:
- Signalling regulators without a cited paper, each activates Znf496: Nek4 [PhosphoNetworks, Wang]
- Binding partners, no direction known: Arr3 [HPRD, HuRI, InnateDB, IntAct, SPIKE; PMID 16189514, 25416956, 32814053]; Gm49325 [HINT, HuRI; PMID 19394292]; Nsd1 [HINT, HPRD, Lit-BM-17; PMID 15169884, 21972110]; Scand1 [HINT, HuRI, IntAct; PMID 31403225, 32296183]; Sumo2 [HINT, HuRI; PMID 19394292]; Sumo3 [HINT, HuRI; PMID 19394292]; Zfp446 [HPRD, HuRI, IntAct, SPIKE; PMID 16189514, 25416956, 32296183, 17145710]; Zkscan4 [HINT, HuRI, IntAct; PMID 26871637, 25416956, 31515488, 32296183]; Zscan21 [HuRI, IntAct; PMID 25416956, 32296183]; Zscan22 [HuRI, IntAct; PMID 25416956, 31515488, 32296183]